Dimethylallyl diphosphate biosynthesis in Nocardia nova SH22a

Class: Isoprenoid biosynthesis. Proteins placed by automatic annotation (unreviewed entries).

Sub-pathway: dimethylallyl diphosphate from (2E)-4-hydroxy-3-methylbutenyl diphosphate
Step 1 of 1: 4-hydroxy-3-methylbut-2-enyl diphosphate reductase (EC 1.17.7.4). Genes: ispH1 (NONO_c55620, W5TM66), ispH2 (NONO_c65310, W5TVT8)
  dimethylallyl diphosphate + 2 oxidized [2Fe-2S]-[ferredoxin] + H2O = (2E)-4-hydroxy-3-methylbut-2-enyl diphosphate + 2 reduced [2Fe-2S]-[ferredoxin] + 2 H(+) [RHEA:24825]
  isopentenyl diphosphate + 2 oxidized [2Fe-2S]-[ferredoxin] + H2O = (2E)-4-hydroxy-3-methylbut-2-enyl diphosphate + 2 reduced [2Fe-2S]-[ferredoxin] + 2 H(+) [RHEA:24488]

Sub-pathway: dimethylallyl diphosphate from isopentenyl diphosphate
Step 1 of 1: isopentenyl-diphosphate Delta-isomerase (EC 5.3.3.2). Genes: idi (NONO_c25590, W5TDZ1)
  isopentenyl diphosphate = dimethylallyl diphosphate [RHEA:23284]
